Organism: Aspergillus ellipticus CBS 707.79. Proteins placed by automatic annotation (unreviewed entries).

Sub-pathway: L-homocysteine from S-adenosyl-L-homocysteine
Step 1 of 1: adenosylhomocysteinase (EC 3.13.2.1). Genes: BO71DRAFT_486939 (A0A319D0Z1)
  S-adenosyl-L-homocysteine + H2O = L-homocysteine + adenosine [RHEA:21708]

Pathway: L-homocysteine biosynthesis (amino-acid biosynthesis) in Aspergillus ellipticus CBS 707.79.
